# Redox homeostasis > thiol-based redox regulation > peroxiredoxin activities

Organism: Helianthus annuus
Source: MapMan bin assignment (PLAZA 5.0)

Redox homeostasis > thiol-based redox regulation > peroxiredoxin activities > typical 2-Cys peroxiredoxin (2-CysPrx) (3):
HanXRQChr01g0025631, HanXRQChr02g0053771, HanXRQChr13g0398251

Redox homeostasis > thiol-based redox regulation > peroxiredoxin activities > atypical 2-Cys peroxiredoxin (PrxQ) (1):
- HanXRQChr12g0354281

Redox homeostasis > thiol-based redox regulation > peroxiredoxin activities > 1-Cys peroxiredoxin (1-CysPrx) (1):
- HanXRQChr07g0194341

Redox homeostasis > thiol-based redox regulation > peroxiredoxin activities > type-2 peroxiredoxin (PrxII) (6):
- HanXRQChr10g0318701
- HanXRQChr13g0399961
- HanXRQChr12g0359601
- HanXRQChr03g0087111
- HanXRQChr12g0355041
- HanXRQChr08g0228231

Identifier: 10.4.2
Parent bin: Redox homeostasis > thiol-based redox regulation
Child terms with annotated genes: Redox homeostasis > thiol-based redox regulation > peroxiredoxin activities > typical 2-Cys peroxiredoxin (2-CysPrx) (3); Redox homeostasis > thiol-based redox regulation > peroxiredoxin activities > atypical 2-Cys peroxiredoxin (PrxQ) (1); Redox homeostasis > thiol-based redox regulation > peroxiredoxin activities > 1-Cys peroxiredoxin (1-CysPrx) (1); Redox homeostasis > thiol-based redox regulation > peroxiredoxin activities > type-2 peroxiredoxin (PrxII) (6)
